L-arginine degradation via ADI pathway in Collinsella tanakaei YIT 12063

Class: Amino-acid degradation. Proteins placed by automatic annotation (unreviewed entries).

Sub-pathway: carbamoyl phosphate from L-arginine
Step 1 of 2: arginine deiminase (EC 3.5.3.6). Genes: arcA (HMPREF9452_00606, G1WGZ3)
  L-arginine + H2O = L-citrulline + NH4(+) [RHEA:19597]
